Propanoate degradation in Blastococcus haudaquaticus

Class: Organic acid metabolism. Proteins placed by automatic annotation (unreviewed entries).

Member: aconitate hydratase (EC 4.2.1.3). Genes: SAMN06272739_2043 (A0A286GTC2)
  citrate = D-threo-isocitrate [RHEA:10336]
Member: 3-isopropylmalate dehydratase (EC 4.2.1.33). Genes: leuC (SAMN06272739_0146, A0A286GC07)
  (2R,3S)-3-isopropylmalate = (2S)-2-isopropylmalate [RHEA:32287]
